Nicotinate and nicotinamide metabolism in Anaerostipes hominis (ex Lee et al. 2021)
Subsystem of 2025494.3 (emmamglass/ProbioticsAndWomensHealth), a genome-scale metabolic model of Anaerostipes hominis (ex Lee et al. 2021). It holds 17 reactions and 20 genes.
The model file names no subsystems; reactions are grouped by the subsystem or pathway that their identifiers have in BiGG, VMH, KEGG or MetaCyc, so a group may be only a fragment of its pathway.
Identifiers like fbu:UJ101_01611 are KEGG genes, often of other species, which seem to stand in for this genome's matching genes.

1. NAD diphosphatase (rxn38181_c), EC 3.6.1.22, 3.6.1.9
   H2O + NAD -> Nicotinamide ribonucleotide + AMP + 2 H+  (cytosol)
   Genes: fbu:UJ101_01611 or arf:AR1Y2_0359

2. Nicotinamide ribonucleotide phosphohydrolase (rxn30860_c), EC 3.1.3.5
   H2O + Nicotinamide ribonucleotide <-> Phosphate + N-Ribosylnicotinamide  (cytosol)
   Genes: bxi:BK049_03570 or tco:Theco_1499 or pste:PSTEL_07250

3. N-ribosylnicotinamide ribohydrolase (rxn15165_c), EC 3.2.2.-, 3.2.2.1
   N-Ribosylnicotinamide + H2O -> Nicotinamide + beta-D-Ribofuranose + H+  (cytosol)
   Genes: acac:EYQ97_09230 or ooe:OEOE_1461

4. Nicotinamidase (rxn38280_c), EC 3.5.1.19, 3.5.1.4
   H2O + Nicotinamide <-> NH3 + Niacin  (cytosol)
   Genes: acac:EYQ97_17365

5. Nicotinate Phosphoribosyltransferase (rxn31946_c), EC 2.4.2.11
   Nicotinate ribonucleotide + PPi <-> Niacin + PRPP  (cytosol)
   Genes: aaxa:NCTC10138_01451 or acac:EYQ97_01455

6. Nicotinate D-ribonucleoside:orthophosphate ribosyltransferase (rxn01647_c), EC 2.4.2.1
   Nicotinate D-ribonucleoside + Phosphate <-> H+ + Niacin + Ribose 1-phosphate  (cytosol)
   Genes: acac:EYQ97_08660

7. N-Ribosylnicotinamide:orthophosphate ribosyltransferase (rxn01646_c), EC 2.4.2.1
   Phosphate + N-Ribosylnicotinamide <-> H+ + Nicotinamide + Ribose 1-phosphate  (cytosol)
   Genes: acac:EYQ97_08660

8. Atp:Nicotinamide-Nucleotide Adenylyltransferase, Nucleus (rxn35311_c), EC 2.7.7.1, 2.7.7.18
   ATP + Nicotinamide ribonucleotide <-> NAD + PPi  (cytosol)
   Genes: mul:MUL_3692 or cpro:CPRO_05830 or acac:EYQ97_07330

9. Nicotinamide-D-ribonucleotide amidohydrolase (rxn01669_c), EC 3.5.1.42
   H2O + Nicotinamide ribonucleotide <-> NH3 + Nicotinate ribonucleotide  (cytosol)
   Genes: acac:EYQ97_10930

10. Deamino-NAD+ nucleotidohydrolase (rxn02154_c), EC 3.6.1.22, 3.6.1.9
   Deamido-NAD + H2O <-> AMP + 2 H+ + Nicotinate ribonucleotide  (cytosol)
   Genes: fbu:UJ101_01611 or arf:AR1Y2_0359

11. Nicotinate D-ribonucleotide phosphohydrolase (rxn02400_c), EC 3.1.3.5
   H2O + Nicotinate ribonucleotide -> Nicotinate D-ribonucleoside + Phosphate  (cytosol)
   Genes: bxi:BK049_03570 or tco:Theco_1499 or pste:PSTEL_07250

12. Atp:Nicotinamide-Nucleotide Adenylyltransferase, Nucleus (rxn35310_c), EC 2.7.7.1, 2.7.7.18
   ATP + Nicotinate ribonucleotide -> PPi + Deamido-NAD  (cytosol)
   Genes: mul:MUL_3692 or cpro:CPRO_05830 or acac:EYQ97_07330

13. Nad(+) Synthase (Glutamine-Hydrolysing) (rxn33083_c), EC 6.3.5.1
   H2O + ATP + L-Glutamine + Deamido-NAD -> NAD + PPi + AMP + L-Glutamate + 2 H+  (cytosol)
   Genes: acac:EYQ97_04325

14. Maleamate Amidohydrolase (rxn02523_c), EC 3.5.1.107
   Maleate + NH3 <-> Maleamate + H2O  (cytosol)
   Genes: smk:Sinme_5996

15. Rxnbwi-19.X (rxn38696_c), EC 2.7.1.23
   ATP + NAD <-> NADP + ADP + H+  (cytosol)
   Genes: acac:EYQ97_09610

16. L-Aspartate Oxidase (rxn20003_c), EC 1.4.3.16
   O2 + L-Aspartate -> H2O2 + Iminoaspartate  (cytosol)
   Genes: acac:EYQ97_03310

17. Quinolinate Synthase (rxn20661_c), EC 2.5.1.72
   Iminoaspartate + Glycerone-phosphate -> Quinolinate + 2 H2O + Phosphate + H+  (cytosol)
   Genes: acac:EYQ97_03305